# Photosynthesis > photophosphorylation > photosystem II > LHC-II complex > component LHCb4

Organism: Magnolia biondii
Source: MapMan bin assignment (PLAZA 5.0)

Genes assigned to this bin (1):
- MBI14_g31689_MAGBIO

Identifier: 1.1.1.1.2
Parent bin: Photosynthesis > photophosphorylation > photosystem II > LHC-II complex
